Organism: Chlamydomonas reinhardtii
Source: MapMan bin assignment (PLAZA 5.0)

Genes assigned to this bin (2):
- CHLRE_16g690500v5 (uncharacterized protein)
- CHLRE_06g249250v5 (uncharacterized protein)

MapMan bin: RNA processing > pre-mRNA splicing > U2-type-intron-specific major spliceosome > U4/U6 small nuclear ribonucleoprotein particle (snRNP) > protein factor (NHP2L1/SNU13)
Identifier: 16.2.1.3.4
Parent bin: RNA processing > pre-mRNA splicing > U2-type-intron-specific major spliceosome > U4/U6 small nuclear ribonucleoprotein particle (snRNP)
